Carbohydrate-active enzymes of one genome, by CAZy family (locus or protein name [GenBank protein]).
Glycoside Hydrolases (GH) in 28 proteins; GlycosylTransferases (GT) in 44 proteins; Polysaccharide Lyases (PL) in 2 proteins; Carbohydrate Esterases (CE) in 4 proteins; Auxiliary Activitys (AA) in 1 proteins; Carbohydrate-Binding Modules (CBM) in 9 proteins

GH3
  ACMDB8_08670 (NagZ) [XNX94072.1]
  ACMDB8_05945 (BglX) [XNX93559.1]
GH13
  ACMDB8_14270 (TreS) [XNX89781.1]
  ACMDB8_14235 [XNX89774.1]
  ACMDB8_14275 [XNX89782.1]
GH15
  ACMDB8_19130 [XNX90695.1]
GH17
  ACMDB8_07455 [XNX93845.1]
GH17+GT2
  ACMDB8_05175 [XNX93412.1]
GH23
  ACMDB8_04575 (MltF) [XNX93300.1]
  ACMDB8_09950 [XNX94295.1]
  ACMDB8_11055 [XNX94506.1]
  ACMDB8_08605 [XNX94061.1]
  ACMDB8_19955 [XNX90850.1]
GH23+CBM50+CBM50
  ACMDB8_14650 [XNX89854.1]
GH32
  ACMDB8_13560 [XNX94977.1]
GH50
  ACMDB8_05645 [XNX93500.1]
GH73
  ACMDB8_06925 (FlgJ) [XNX93744.1]
GH77
  ACMDB8_14230 (MalQ) [XNX89773.1]
GH102
  ACMDB8_25955 [XNX91960.1]
GH103
  ACMDB8_24390 [XNX91666.1]
  ACMDB8_24425 (MltB) [XNX91672.1]
GH186
  ACMDB8_01285 [XNX92678.1]
  ACMDB8_04915 [XNX93361.1]
GHnc
  ACMDB8_12160 [XNX94706.1]
  ACMDB8_08785 [XNX94095.1]
GT1
  ACMDB8_15860 [XNX90082.1]
  ACMDB8_15890 [XNX90088.1]
GT2
  ACMDB8_14125 (ArnC) [XNX89753.1]
  ACMDB8_22685 (Alg8) [XNX91357.1]
  ACMDB8_01630 [XNX92743.1]
  ACMDB8_00800 [XNX92591.1]
  ACMDB8_01290 (MdoH) [XNX92679.1]
  ACMDB8_15380 [XNX89993.1]
  ACMDB8_01860 [XNX92786.1]
  ACMDB8_04785 [XNX93339.1]
  ACMDB8_06980 [XNX93755.1]
GT2+GT2
  ACMDB8_06940 [XNX93747.1]
GT4
  ACMDB8_19330 [XNX90734.1]
  ACMDB8_01840 [XNX92782.1]
  ACMDB8_19295 [XNX90728.1]
  ACMDB8_21950 [XNX91216.1]
  ACMDB8_01805 [XNX92775.1]
  ACMDB8_19340 [XNX90736.1]
  ACMDB8_03810 [XNX93155.1]
  ACMDB8_19300 [XNX90729.1]
  ACMDB8_20125 [XNX90882.1]
  ACMDB8_20130 [XNX90883.1]
  ACMDB8_19335 [XNX90735.1]
  ACMDB8_08800 [XNX94098.1]
  ACMDB8_01855 [XNX92785.1]
GT5
  ACMDB8_14220 (GlgA) [XNX89771.1]
GT9
  ACMDB8_01800 (WaaC) [XNX92774.1]
  ACMDB8_01795 (WaaF) [XNX92773.1]
GT19
  ACMDB8_05290 (LpxB) [XNX93435.1]
GT28
  ACMDB8_22870 (MurG) [XNX91393.1]
GT30
  ACMDB8_01910 (WaaA) [XNX92796.1]
GT35
  ACMDB8_01160 [XNX92656.1]
GT51
  ACMDB8_26255 (MtgA) [XNX92019.1]
  ACMDB8_01430 [XNX95066.1]
  ACMDB8_23555 (MrcB) [XNX91509.1]
GT83
  ACMDB8_14140 (ArnT) [XNX89756.1]
GT104
  ACMDB8_19855 (EarP) [XNX90830.1]
GT119
  ACMDB8_24430 (RodA) [XNX95215.1]
  ACMDB8_22875 (FtsW) [XNX91394.1]
GT121
  ACMDB8_01870 [XNX92788.1]
GTnc
  ACMDB8_12925 [XNX94856.1]
  ACMDB8_07000 (PseG) [XNX93759.1]
  ACMDB8_11995 (NrfB) [XNX94680.1]
PL5
  ACMDB8_22715 [XNX91363.1]
PL7
  ACMDB8_25895 [XNX91948.1]
CE4
  ACMDB8_07955 (PuuE) [XNX93938.1]
  ACMDB8_11400 [XNX94567.1]
CE9
  ACMDB8_04605 (NagA) [XNX93306.1]
CE11
  ACMDB8_22840 (LpxC) [XNX91387.1]
AA10+CBM73
  ACMDB8_01490 (GbpA) [XNX92716.1]
CBM48+GH13
  ACMDB8_14225 (TreZ) [XNX89772.1]
  ACMDB8_14245 (GlgX) [XNX89776.1]
  ACMDB8_14265 (GlgB) [XNX89780.1]
CBM50
  ACMDB8_05375 [XNX93450.1]
  ACMDB8_02060 [XNX92826.1]
  ACMDB8_21010 [XNX91049.1]
  ACMDB8_00700 (LysM) [XNX92571.1]

Name of this entry: Pseudomonas monachiensis PLb12A.